Organism: Actinobaculum 313, genome GCF_003073475.1 (Actinomycetota); 8 of 16 orthologous groups of one pathway present.

- GltA, Citrate synthase (COG0372; EC 2.3.3.16): DDD63_RS03225 (WP_108715161.1, 450 aa)
- AcnA, Aconitase A (COG1048; EC 4.2.1.3): DDD63_RS06760 (WP_108715730.1, 885 aa)
- Icd, Isocitrate dehydrogenase (COG0538; EC 1.1.1.42): DDD63_RS04400 (WP_108715349.1, 407 aa)
- LeuB, Isocitrate dehydrogenase (COG0473; EC 1.1.1.42): DDD63_RS08695 (WP_108716035.1, 353 aa)
- SucD, Succinyl-CoA synthetase, alpha subunit (COG0074; EC 6.2.1.5): DDD63_RS04340 (WP_108715340.1, 306 aa)
- SdhA, Succinate dehydrogenase, flavoprotein subunit (COG1053; EC 1.3.5.1): DDD63_RS03890 (WP_108715272.1, 655 aa), DDD63_RS10910 (WP_164505528.1, 486 aa)
- SdhB/FrdB, Succinate dehydrogenase, Fe-S protein subunit (COG0479; EC 1.3.5.1): DDD63_RS03895 (WP_108715273.1, 252 aa)
- Mdh, Malate dehydrogenase (COG0039; EC 1.1.1.37): DDD63_RS04425 (WP_108715354.1, 329 aa)
Not found in this genome: AcnB (COG1049), IcdM (COG2838), SucA (COG0567), SucC (COG0045), TtdA (COG1951), FumA (COG1838), FumC (COG0114), AllD (COG2055)

Pathway or system: TCA cycle.
